One subsystem of Path2Models BMID000000142031, a genome-scale metabolic model of Mycobacterium canettii (strain CIPT 140010059): 1 reaction and 1 gene.
The model assigns no subsystems; reactions are grouped by the KEGG pathway of their KEGG reaction, so a group may be only a fragment of its pathway. Arrows are two-way because the pipeline did not curate directions.

1. delta2-isopentenyl-diphosphate:tRNA isopentenyltransferase, EC 2.5.1.75, 2.5.1.8
   Dimethylallyl diphosphate + polynucleotide <=> diphosphate(3-) + tRNA containing 6-isopentenyladenosine  (intracellular)
   Genes: miaA

Subsystem: Zeatin biosynthesis